Cell wall biosynthesis in Pediococcus acidilactici ERR2221293
Subsystem of AGORA2 Pediococcus acidilactici ERR2221293, a genome-scale metabolic model of Pediococcus acidilactici ERR2221293, version 2.01. It holds 65 reactions and 27 genes.
Reactions are grouped by the subsystem they have in other AGORA2 strains.

reaction | equation | compartment | EC | gene rule | PMID
CDPGLYCGPT: CDP-glycerol polyglycerophosphate glycerophosphotransferase | N-Acetyl-beta-D-mannosaminyl-1,4-N-acetyl-D- glucosaminyldiphosphoundecaprenol + 45 CDPglycerol <=> 45 CMP + 45 H+ + Prenol-45n teichoic acid | cytoplasm | - | (ERR2221293.contigs.RAST.CDS.1965 or ERR2221293.contigs.RAST.CDS.1133) and ERR2221293.contigs.RAST.CDS.1966 | -
ALAPGPL: D-alanine-polyphosphoribitol ligase | 45 D-alanine + 45 ATP + Prenol-45n teichoic acid => 45 AMP + 45 H2O + 45 Diphosphate + Prenol-45n teichoic acid-alanine substituted | cytoplasm | - | ERR2221293.contigs.RAST.CDS.1148 and ERR2221293.contigs.RAST.CDS.1147 and ERR2221293.contigs.RAST.CDS.1146 and ERR2221293.contigs.RAST.CDS.1145 | -
TECAAE: Teichoic acid D-alanine substituted export | Peptidoglycan polymer (n-1 subunits) + Prenol-45n teichoic acid-alanine substituted <=> glycerol teichoic acid (n=45), linked, D-ala substituted + Undecaprenyl phosphate | cytoplasm | - | ERR2221293.contigs.RAST.CDS.1131 and ERR2221293.contigs.RAST.CDS.1132 | -
ACGAMT: UDP-N-acetylglucosamine:undecaprenylphosphate N-acetylglucosamine -1-phosphate transferase | UDP-N-acetyl-alpha-D-glucosamine(2-) + Undecaprenyl phosphate => UMP + Undecaprenyl diphospho N-acetyl-glucosamine | cytoplasm | 2.7.8.33 | ERR2221293.contigs.RAST.CDS.622 | -
TECA4S: Minor teichoic acid synthesis (n=30) | H2O + 30 UDP-N-acetyl-D-galactosamine(2-) + 30 UDPglucose <=> minor teichoic acid (acetylgalactosamine glucose phosphate, n=30) + 30 UDP + 30 UMP | cytoplasm | - | - | -
PAPPT2: phospho-N-acetylmuramoyl-pentapeptide-transferase (gamma-glutamate) | UDP-N-acetylmuramoyl-L-alanyl-gamma-D-glutamyl-L-lysyl-D-alanyl-D-alanine + Undecaprenyl phosphate => Undecaprenyl-diphospho-N-acetylmuramoyl-L-alanyl-gamma-D-glutamyl-L-lysyl-D-alanyl-D-alanine + UMP | cytoplasm | 2.7.8.13 | ERR2221293.contigs.RAST.CDS.416 | -
UAGPT2: UDP-N-acetylglucosamine-N-acetylmuramyl-(pentapeptide)pyrophosphoryl-undecaprenol N-acetylglucosamine transferase | Undecaprenyl-diphospho-N-acetylmuramoyl-L-alanyl-gamma-D-glutamyl-L-lysyl-D-alanyl-D-alanine + UDP-N-acetyl-alpha-D-glucosamine(2-) => H+ + Undecaprenyl-diphospho-N-acetylmuramoyl-(N-acetylglucosamine)-L-alanyl-gamma-D-glutamyl-L-lysyl-D-alanyl-D-alanine + UDP | cytoplasm | 2.4.1.227 | ERR2221293.contigs.RAST.CDS.414 | -
GLNSP2: glutamine synthetase (uaaGgla) | ATP + Ammonium + Undecaprenyl-diphospho-N-acetylmuramoyl-(N-acetylglucosamine)-L-alanyl-gamma-D-glutamyl-L-lysyl-D-alanyl-D-alanine => ADP + H+ + phosphate + Undecaprenyl-diphospho-N-acetylmuramoyl-(N-acetylglucosamine)-L-alanyl-D-isoglutaminyl-L-lysyl-D-alanyl-D-alanine | cytoplasm | 6.3.1.2 | ERR2221293.contigs.RAST.CDS.1656 | -
PAPPT3: phospho-N-acetylmuramoyl-pentapeptide-transferase (meso-2,6-diaminopimelate) | Undecaprenyl phosphate + UDP-N-acetylmuramoyl-L-alanyl-D-glutamyl-meso-2,6-diaminopimeloyl-D-alanyl-D-alanine => Undecaprenyl-diphospho-N-acetylmuramoyl-L-alanyl-D-glutamyl-meso-2,6-diaminopimeloyl-D-alanyl-D-alanine + UMP | cytoplasm | 2.7.8.13 | ERR2221293.contigs.RAST.CDS.416 | -
UAGPT3: UDP-N-acetylglucosamine-N-acetylmuramyl-(pentapeptide)pyrophosphoryl-undecaprenol N-acetylglucosamine transferase | UDP-N-acetyl-alpha-D-glucosamine(2-) + Undecaprenyl-diphospho-N-acetylmuramoyl-L-alanyl-D-glutamyl-meso-2,6-diaminopimeloyl-D-alanyl-D-alanine => H+ + Undecaprenyl-diphospho-N-acetylmuramoyl-(N-acetylglucosamine)-L-ala-D-glu-meso-2,6-diaminopimeloyl-D-ala-D-ala + UDP | cytoplasm | 2.4.1.227 | ERR2221293.contigs.RAST.CDS.414 | -
GLNSP3: glutamine synthetase (uaagmda) | ATP + Ammonium + Undecaprenyl-diphospho-N-acetylmuramoyl-(N-acetylglucosamine)-L-ala-D-glu-meso-2,6-diaminopimeloyl-D-ala-D-ala => ADP + H+ + phosphate + Undecaprenyl-diphospho-N-acetylmuramoyl-(N-acetylglucosamine)-L-alanyl-D-glutaminyl-meso-2,6-diaminopimeloyl-D-alanyl-D-alanine | cytoplasm | 6.3.1.2 | ERR2221293.contigs.RAST.CDS.1656 | -
PEPGLY: Peptidoglycan subunit synthesis | Peptidoglycan polymer (n-1 subunits) + H+ + Undecaprenyl-diphospho-N-acetylmuramoyl-(N-acetylglucosamine)-L-ala-D-glu-meso-2,6-diaminopimeloyl-D-ala-D-ala => Peptidoglycan polymer (n subunits) + CO2 + Undecaprenyl diphosphate | cytoplasm | - | ERR2221293.contigs.RAST.CDS.1587 or ERR2221293.contigs.RAST.CDS.1787 | -
UDCPDP: undecaprenyl-diphosphatase | H2O + Undecaprenyl diphosphate => H+ + phosphate + Undecaprenyl phosphate | cytoplasm | 3.6.1.27 | - | -
TECAGE: Teichoic acid glucose substituted export | Peptidoglycan polymer (n-1 subunits) + Prenol-45n teichoic acid-glucose substituted <=> glycerol teichoic acid (n=45), linked, glucose substituted + Undecaprenyl phosphate | cytoplasm | - | ERR2221293.contigs.RAST.CDS.1131 and ERR2221293.contigs.RAST.CDS.1132 | -
TECAUE: Teichoic acid unsubstituted export | Peptidoglycan polymer (n-1 subunits) + Prenol-45n teichoic acid <=> glycerol teichoic acid (n=45), linked, unsubstituted + Undecaprenyl phosphate | cytoplasm | - | ERR2221293.contigs.RAST.CDS.1132 and ERR2221293.contigs.RAST.CDS.1131 | -
PGPGT: Polyglycerol-phosphate alpha-glucosyltransferase | Prenol-45n teichoic acid + 45 UDPglucose <=> 45 H+ + Prenol-45n teichoic acid-glucose substituted + 45 UDP | cytoplasm | - | ERR2221293.contigs.RAST.CDS.173 or ERR2221293.contigs.RAST.CDS.172 | -
G1PACT: glucosamine-1-phosphate N-acetyltransferase | Acetyl-CoA + D-Glucosamine 1-phosphate => N-Acetyl-D-glucosamine 1-phosphate + CoA + H+ | cytoplasm | 2.3.1.157 | ERR2221293.contigs.RAST.CDS.760 and ERR2221293.contigs.RAST.CDS.760 | -
GLNSP1: glutamine synthetase (uaaAgld) | ATP + Ammonium + Undecaprenyl-diphospho-N-acetylmuramoyl-(N-acetylglucosamine)-L-alanyl-D-glutamyl-L-lysyl-D-alanyl-D-alanine => ADP + H+ + phosphate + Undecaprenyl-diphospho-N-acetylmuramoyl-(N-acetylglucosamine)-L-alanyl-D-glutaminyl-L-lysyl-D-alanyl-D-alanine | cytoplasm | 6.3.1.2 | ERR2221293.contigs.RAST.CDS.1656 | -
HDG3PACT: Hexadecanoyl(palmitoyl)-glycerol-3-phosphate O-acyltransferase | Glycerol 3-phosphate + fa6coa,Iso-C16:0 CoA Isohexadecanoyl-CoA <=> 1-hexadecanoyl-sn-glycerol 3-phosphate + CoA | cytoplasm | - | ERR2221293.contigs.RAST.CDS.1841 and ERR2221293.contigs.RAST.CDS.1693 | -
PGAMT: phosphoglucosamine mutase | D-Glucosamine 1-phosphate <=> D-Glucosamine 6-phosphate | cytoplasm | 5.4.2.10 | ERR2221293.contigs.RAST.CDS.570 or ERR2221293.contigs.RAST.CDS.600 | -
SGAT: Stearoyl-glycerol-3-phosphate O-acyltransferase | Glycerol 3-phosphate + Stearoyl-CoA (n-C18:0CoA) => 1-octadecanoyl-sn-glycerol 3-phosphate + CoA | cytoplasm | - | ERR2221293.contigs.RAST.CDS.1841 and ERR2221293.contigs.RAST.CDS.1693 | -
TDG3PACT: Tetradecanoyl-CoA(myristoyl)-glycerol-3-phosphate O-acyltransferase | Glycerol 3-phosphate + Tetradecanoyl-CoA (n-C14:0CoA) <=> 1-tetradecanoyl-sn-glycerol 3-phosphate + CoA | cytoplasm | - | ERR2221293.contigs.RAST.CDS.1841 and ERR2221293.contigs.RAST.CDS.1693 | -
TDPDRE: DTDP-4-Dehydrorhamnose 3, 5-Epimerase | dTDP-4-dehydro-6-deoxy-alpha-D-glucose(2-) => dTDP-4-dehydro-6-deoxy-L-mannose(2-) | cytoplasm | 5.1.3.13 | ERR2221293.contigs.RAST.CDS.478 | -
TECA1S140: myristoyl-lipoteichoic acid synthesis (n=24), linked, unsubstituted | 24 CDPglycerol + Diglucosyl-1,2 dimyristoylglycerol <=> 24 CMP + 24 H+ + Myristoyllipoteichoic acid (n=24), linked, unsubstituted | cytoplasm | 2.7.8.12 | ERR2221293.contigs.RAST.CDS.1133 or ERR2221293.contigs.RAST.CDS.1965 | -
TECA2S140: Myristoyl-lipoteichoic acid synthesis n=24 linked glucose substituted | Myristoyllipoteichoic acid (n=24), linked, unsubstituted + 24 UDPglucose <=> 24 H+ + Myristoyllipoteichoic acid (n=24), linked, glucose substituted + 24 UDP | cytoplasm | - | ERR2221293.contigs.RAST.CDS.173 or ERR2221293.contigs.RAST.CDS.172 | -
TECA3S140: Myristoyl-lipoteichoic acid synthesis n=24 unlinked D-alanine substituted | 24 D-alanine + 24 ATP + Myristoyllipoteichoic acid (n=24), linked, unsubstituted => 24 AMP + 24 H2O + Myristoyllipoteichoic acid (n=24), linked, D-alanine substituted + 24 Diphosphate | cytoplasm | - | ERR2221293.contigs.RAST.CDS.1148 | -
TECA5S140: myristoyl-lipoteichoic acid synthesis (n=24), linked, N-acetylglucosamine substituted | Myristoyllipoteichoic acid (n=24), linked, unsubstituted + 24 UDP-N-acetyl-alpha-D-glucosamine(2-) <=> 24 H+ + Myristoyllipoteichoic acid (n=24), linked, N-acetyl-D-glucosamine + 24 UDP | cytoplasm | 2.7.8.- | ERR2221293.contigs.RAST.CDS.622 | -
TECA1S160: palmitoyl-lipoteichoic acid synthesis (n=24), linked, unsubstituted | 24 CDPglycerol + Diglucosyl-1,2 dipalmitoylglycerol <=> 24 CMP + 24 H+ + Palmitoyllipoteichoic acid (n=24), linked, unsubstituted | cytoplasm | 2.7.8.12 | ERR2221293.contigs.RAST.CDS.1965 or ERR2221293.contigs.RAST.CDS.1133 | -
TECA2S160: Palmitoyl-lipoteichoic acid synthesis n=24 linked glucose substituted | Palmitoyllipoteichoic acid (n=24), linked, unsubstituted + 24 UDPglucose <=> 24 H+ + Palmitoyllipoteichoic acid (n=24), linked, glucose substituted + 24 UDP | cytoplasm | - | ERR2221293.contigs.RAST.CDS.173 or ERR2221293.contigs.RAST.CDS.172 | -
TECA3S160: Palmitoyl-lipoteichoic acid synthesis n=24 unlinked D-alanine substituted | 24 D-alanine + 24 ATP + Palmitoyllipoteichoic acid (n=24), linked, unsubstituted => 24 AMP + 24 H2O + Palmitoyllipoteichoic acid (n=24), linked, D-alanine substituted + 24 Diphosphate | cytoplasm | - | ERR2221293.contigs.RAST.CDS.1148 | -
TECA5S160: palmitoyl-lipoteichoic acid synthesis (n=24), linked, N-acetylglucosamine substituted | Palmitoyllipoteichoic acid (n=24), linked, unsubstituted + 24 UDP-N-acetyl-alpha-D-glucosamine(2-) <=> 24 H+ + Palmitoyllipoteichoic acid (n=24), linked, N-acetyl-D-glucosamine + 24 UDP | cytoplasm | 2.7.8.- | ERR2221293.contigs.RAST.CDS.622 | -
TECA1S180: stearoyl-lipoteichoic acid synthesis (n=24), linked, unsubstituted | 24 CDPglycerol + Diglucosyl-1,2 distearoylglycerol <=> 24 CMP + 24 H+ + Stearoyllipoteichoic acid (n=24), linked, unsubstituted | cytoplasm | 2.7.8.12 | ERR2221293.contigs.RAST.CDS.1133 or ERR2221293.contigs.RAST.CDS.1965 | -
TECA2S180: Stearoyl-lipoteichoic acsd synthesis n=24 linked glucose substituted | Stearoyllipoteichoic acid (n=24), linked, unsubstituted + 24 UDPglucose <=> 24 H+ + Stearoyllipoteichoic acid (n=24), linked, glucose substituted + 24 UDP | cytoplasm | - | ERR2221293.contigs.RAST.CDS.172 or ERR2221293.contigs.RAST.CDS.173 | -
TECA3S180: Stearoyl-lipoteichoic acid synthesis n=24 unlinked D-alanine substituted | 24 D-alanine + 24 ATP + Stearoyllipoteichoic acid (n=24), linked, unsubstituted => 24 AMP + 24 H2O + 24 Diphosphate + Stearoyllipoteichoic acid (n=24), linked, D-alanine substituted | cytoplasm | - | ERR2221293.contigs.RAST.CDS.1148 | -
TECA5S180: stearoyl-lipoteichoic acid synthesis (n=24), linked, N-acetylglucosamine substituted | Stearoyllipoteichoic acid (n=24), linked, unsubstituted + 24 UDP-N-acetyl-alpha-D-glucosamine(2-) <=> 24 H+ + Stearoyllipoteichoic acid (n=24), linked, N-acetyl-D-glucosamine + 24 UDP | cytoplasm | 2.7.8.- | ERR2221293.contigs.RAST.CDS.622 | -
TECA1SAI15: anteisopentadecanoyl-lipoteichoic acid synthesis (n=24), linked, unsubstituted | 24 CDPglycerol + Diglucosyl-1,2 dianteisopentadecanoylglycerol <=> Anteisopentadecanoyllipoteichoic acid (n=24), linked, unsubstituted + 24 CMP + 24 H+ | cytoplasm | 2.7.8.12 | ERR2221293.contigs.RAST.CDS.1133 or ERR2221293.contigs.RAST.CDS.1965 | -
TECA2SAI15: Anteisopentadecanoyl-lipoteichoic acid synthesis n=24 linked glucose substituted | Anteisopentadecanoyllipoteichoic acid (n=24), linked, unsubstituted + 24 UDPglucose <=> Anteisopentadecanoyllipoteichoic acid (n=24), linked, glucose substituted + 24 H+ + 24 UDP | cytoplasm | - | ERR2221293.contigs.RAST.CDS.173 or ERR2221293.contigs.RAST.CDS.172 | -
TECA3SAI15: Anteisopentadecanoyl-lipoteichoic acid synthesis n=24 unlinked D-alanine substituted | Anteisopentadecanoyllipoteichoic acid (n=24), linked, unsubstituted + 24 D-alanine + 24 ATP => Anteisopentadecanoyllipoteichoic acid (n=24), linked, D-alanine substituted + 24 AMP + 24 H2O + 24 Diphosphate | cytoplasm | - | ERR2221293.contigs.RAST.CDS.1148 | -
TECA5SAI15: anteisopentadecanoyl-lipoteichoic acid synthesis (n=24), linked, N-acetylglucosamine substituted | Anteisopentadecanoyllipoteichoic acid (n=24), linked, unsubstituted + 24 UDP-N-acetyl-alpha-D-glucosamine(2-) <=> Anteisopentadecanoyllipoteichoic acid (n=24), linked, N-acetyl-D-glucosamine + 24 H+ + 24 UDP | cytoplasm | 2.7.8.- | ERR2221293.contigs.RAST.CDS.622 | -
TECA1SAI17: anteisoheptadecanoyl-lipoteichoic acid synthesis (n=24), linked, unsubstituted | 24 CDPglycerol + Diglucosyl-1,2 dianteisoheptadecanoylglycerol <=> Anteisoheptadecanoyllipoteichoic acid (n=24), linked, unsubstituted + 24 CMP + 24 H+ | cytoplasm | 2.7.8.12 | ERR2221293.contigs.RAST.CDS.1965 or ERR2221293.contigs.RAST.CDS.1133 | -
TECA2SAI17: Anteisoheptadecanoyl-lipoteichoic acid synthesis n=24 linked glucose substituted | Anteisoheptadecanoyllipoteichoic acid (n=24), linked, unsubstituted + 24 UDPglucose <=> Anteisoheptadecanoyllipoteichoic acid (n=24), linked, glucose substituted + 24 H+ + 24 UDP | cytoplasm | - | ERR2221293.contigs.RAST.CDS.173 or ERR2221293.contigs.RAST.CDS.172 | -
TECA3SAI17: Anteisoheptadecanoyl-lipoteichoic acid synthesis n=24 unlinked D-alanine substituted | Anteisoheptadecanoyllipoteichoic acid (n=24), linked, unsubstituted + 24 D-alanine + 24 ATP => Anteisoheptadecanoyllipoteichoic acid (n=24), linked, D-alanine substituted + 24 AMP + 24 H2O + 24 Diphosphate | cytoplasm | - | ERR2221293.contigs.RAST.CDS.1148 | -
TECA5SAI17: anteisoheptadecanoyl-lipoteichoic acid synthesis (n=24), linked, N-acetylglucosamine substituted | Anteisoheptadecanoyllipoteichoic acid (n=24), linked, unsubstituted + 24 UDP-N-acetyl-alpha-D-glucosamine(2-) <=> Anteisoheptadecanoyllipoteichoic acid (n=24), linked, N-acetyl-D-glucosamine + 24 H+ + 24 UDP | cytoplasm | 2.7.8.- | ERR2221293.contigs.RAST.CDS.622 | -
TECA1SI14: isotetradecanoyl-lipoteichoic acid synthesis (n=24), linked, unsubstituted | 24 CDPglycerol + Diglucosyl-1,2 diisotetradecanoylglycerol <=> 24 CMP + 24 H+ + Isotetradecanoyllipoteichoic acid (n=24), linked, unsubstituted | cytoplasm | 2.7.8.12 | ERR2221293.contigs.RAST.CDS.1965 or ERR2221293.contigs.RAST.CDS.1133 | -
TECA2SI14: Isotetradecanoyl-lipoteichoic acid synthesis n=24 linked glucose substituted | Isotetradecanoyllipoteichoic acid (n=24), linked, unsubstituted + 24 UDPglucose <=> 24 H+ + Isotetradecanoyllipoteichoic acid (n=24), linked, glucose substituted + 24 UDP | cytoplasm | - | ERR2221293.contigs.RAST.CDS.172 or ERR2221293.contigs.RAST.CDS.173 | -
TECA3SI14: Isotetradecanoyl-lipoteichoic acid synthesis n=24 unlinked D-alanine substituted | 24 D-alanine + 24 ATP + Isotetradecanoyllipoteichoic acid (n=24), linked, unsubstituted => 24 AMP + 24 H2O + Isotetradecanoyllipoteichoic acid (n=24), linked, D-alanine substituted + 24 Diphosphate | cytoplasm | - | ERR2221293.contigs.RAST.CDS.1148 | -
TECA5SI14: isotetradecanoyl-lipoteichoic acid synthesis (n=24), linked, N-acetylglucosamine substituted | Isotetradecanoyllipoteichoic acid (n=24), linked, unsubstituted + 24 UDP-N-acetyl-alpha-D-glucosamine(2-) <=> 24 H+ + Isotetradecanoyllipoteichoic acid (n=24), linked, N-acetyl-D-glucosamine + 24 UDP | cytoplasm | 2.7.8.- | ERR2221293.contigs.RAST.CDS.622 | -
TECA1SI15: isopentadecanoyl-lipoteichoic acid synthesis (n=24), linked, unsubstituted | 24 CDPglycerol + Diglucosyl-1,2 diisopentadecanoylglycerol <=> 24 CMP + 24 H+ + Isopentadecanoyllipoteichoic acid (n=24), linked, unsubstituted | cytoplasm | 2.7.8.12 | ERR2221293.contigs.RAST.CDS.1133 or ERR2221293.contigs.RAST.CDS.1965 | -
TECA2SI15: Isopentadecanoyl-lipoteichoic acid synthesis n=24 linked glucose substituted | Isopentadecanoyllipoteichoic acid (n=24), linked, unsubstituted + 24 UDPglucose <=> 24 H+ + Isopentadecanoyllipoteichoic acid (n=24), linked, glucose substituted + 24 UDP | cytoplasm | - | ERR2221293.contigs.RAST.CDS.173 or ERR2221293.contigs.RAST.CDS.172 | -
TECA3SI15: Isopentadecanoyl-lipoteichoic acid synthesis n=24 unlinked D-alanine substituted | 24 D-alanine + 24 ATP + Isopentadecanoyllipoteichoic acid (n=24), linked, unsubstituted => 24 AMP + 24 H2O + Isopentadecanoyllipoteichoic acid (n=24), linked, D-alanine substituted + 24 Diphosphate | cytoplasm | - | ERR2221293.contigs.RAST.CDS.1148 | -
TECA5SI15: isopentadecanoyl-lipoteichoic acid synthesis (n=24), linked, N-acetylglucosamine substituted | Isopentadecanoyllipoteichoic acid (n=24), linked, unsubstituted + 24 UDP-N-acetyl-alpha-D-glucosamine(2-) <=> 24 H+ + Isopentadecanoyllipoteichoic acid (n=24), linked, N-acetyl-D-glucosamine + 24 UDP | cytoplasm | 2.7.8.- | ERR2221293.contigs.RAST.CDS.622 | -
TECA1SI16: isohexadecanoyl-lipoteichoic acid synthesis (n=24), linked, unsubstituted | 24 CDPglycerol + Diglucosyl-1,2 diisohexadecanoylglycerol <=> 24 CMP + 24 H+ + Isohexadecanoyllipoteichoic acid (n=24), linked, unsubstituted | cytoplasm | 2.7.8.12 | ERR2221293.contigs.RAST.CDS.1965 or ERR2221293.contigs.RAST.CDS.1133 | -
TECA2SI16: Isohexadecanoyl-lipoteichoic acid synthesis n=24 linked glucose substituted | Isohexadecanoyllipoteichoic acid (n=24), linked, unsubstituted + 24 UDPglucose <=> 24 H+ + Isohexadecanoyllipoteichoic acid (n=24), linked, glucose substituted + 24 UDP | cytoplasm | - | ERR2221293.contigs.RAST.CDS.172 or ERR2221293.contigs.RAST.CDS.173 | -
TECA3SI16: Isohexadecanoyl-lipoteichoic acid synthesis n=24 unlinked D-alanine substituted | 24 D-alanine + 24 ATP + Isohexadecanoyllipoteichoic acid (n=24), linked, unsubstituted => 24 AMP + 24 H2O + Isohexadecanoyllipoteichoic acid (n=24), linked, D-alanine substituted + 24 Diphosphate | cytoplasm | - | ERR2221293.contigs.RAST.CDS.1148 | -
TECA5SI16: isohexadecanoyl-lipoteichoic acid synthesis (n=24), linked, N-acetylglucosamine substituted | Isohexadecanoyllipoteichoic acid (n=24), linked, unsubstituted + 24 UDP-N-acetyl-alpha-D-glucosamine(2-) <=> 24 H+ + Isohexadecanoyllipoteichoic acid (n=24), linked, N-acetyl-D-glucosamine + 24 UDP | cytoplasm | 2.7.8.- | ERR2221293.contigs.RAST.CDS.622 | -
TECA1SI17: isoheptadecanoyl-lipoteichoic acid synthesis (n=24), linked, unsubstituted | 24 CDPglycerol + Diglucosyl-1,2 diisoheptadecanoylglycerol <=> 24 CMP + 24 H+ + Isoheptadecanoyllipoteichoic acid (n=24), linked, unsubstituted | cytoplasm | 2.7.8.12 | ERR2221293.contigs.RAST.CDS.1133 or ERR2221293.contigs.RAST.CDS.1965 | -
TECA2SI17: Isoheptadecanoyl-lipoteichoic acid synthesis n=24 linked glucose substituted | Isoheptadecanoyllipoteichoic acid (n=24), linked, unsubstituted + 24 UDPglucose <=> 24 H+ + Isoheptadecanoyllipoteichoic acid (n=24), linked, glucose substituted + 24 UDP | cytoplasm | - | ERR2221293.contigs.RAST.CDS.173 or ERR2221293.contigs.RAST.CDS.172 | -
TECA3SI17: Isoheptadecanoyl-lipoteichoic acid synthesis n=24 unlinked D-alanine substituted | 24 D-alanine + 24 ATP + Isoheptadecanoyllipoteichoic acid (n=24), linked, unsubstituted => 24 AMP + 24 H2O + Isoheptadecanoyllipoteichoic acid (n=24), linked, D-alanine substituted + 24 Diphosphate | cytoplasm | - | ERR2221293.contigs.RAST.CDS.1148 | -
TECA5SI17: isoheptadecanoyl-lipoteichoic acid synthesis (n=24), linked, N-acetylglucosamine substituted | Isoheptadecanoyllipoteichoic acid (n=24), linked, unsubstituted + 24 UDP-N-acetyl-alpha-D-glucosamine(2-) <=> 24 H+ + Isoheptadecanoyllipoteichoic acid (n=24), linked, N-acetyl-D-glucosamine + 24 UDP | cytoplasm | 2.7.8.- | ERR2221293.contigs.RAST.CDS.622 | -
UAPGR: UDP-N-acetylenolpyruvoylglucosamine reductase | H+ + NADPH + UDP-N-acetyl-3-O-(1-carboxyvinyl)-D-glucosamine => NADP+ + UDP-N-acetylmuramate | cytoplasm | 1.1.1.158 | ERR2221293.contigs.RAST.CDS.573 | -
UAMAS: UDP-N-acetylmuramoyl-L-alanine synthetase | L-alanine + ATP + UDP-N-acetylmuramate => ADP + H+ + phosphate + UDP-N-acetylmuramoyl-L-alanine | cytoplasm | 6.3.2.8 | ERR2221293.contigs.RAST.CDS.1601 | -
UAMAGS: UDP-N-acetylmuramoyl-L-alanyl-D-glutamate synthetase | ATP + D-Glutamate + UDP-N-acetylmuramoyl-L-alanine => ADP + H+ + phosphate + UDP-N-acetylmuramoyl-L-alanyl-D-glutamate | cytoplasm | 6.3.2.9 | ERR2221293.contigs.RAST.CDS.415 | -
UAAGDS: UDP-N-acetylmuramoyl-L-alanyl-D-glutamyl-meso-2,6-diaminopimelate synthetase | meso-2,6-Diaminoheptanedioate + ATP + UDP-N-acetylmuramoyl-L-alanyl-D-glutamate => ADP + H+ + phosphate + UDP-N-acetylmuramoyl-L-alanyl-D-gamma-glutamyl-meso-2,6-diaminopimelate | cytoplasm | 6.3.2.13 | - | -
UGMDDS: UDP-N-acetylmuramoyl-L-alanyl-D-glutamyl-meso-2,6-diaminopimeloyl-D-alanyl-D-alanine synthetase | D-Alanyl-D-alanine + ATP + UDP-N-acetylmuramoyl-L-alanyl-D-gamma-glutamyl-meso-2,6-diaminopimelate => ADP + H+ + phosphate + UDP-N-acetylmuramoyl-L-alanyl-D-glutamyl-meso-2,6-diaminopimeloyl-D-alanyl-D-alanine | cytoplasm | 6.3.2.15 | - | -
UDCPDPS: Undecaprenyl diphosphate synthase | Farnesyl diphosphate + 8 Isopentenyl diphosphate => 8 Diphosphate + Undecaprenyl diphosphate | cytoplasm | 2.5.1.31 | ERR2221293.contigs.RAST.CDS.1735 | -